L-histidine biosynthesis in Pseudomonas berkeleyensis

Class: Amino-acid biosynthesis. Proteins placed by automatic annotation (unreviewed entries).

Sub-pathway: L-histidine from 5-phospho-alpha-D-ribose 1-diphosphate
Step 1 of 9: ATP phosphoribosyltransferase (EC 2.4.2.17). Genes: hisG (HS968_21275, A0A7G5DLB0)
  1-(5-phospho-beta-D-ribosyl)-ATP + diphosphate = 5-phospho-alpha-D-ribose 1-diphosphate + ATP [RHEA:18473]
Step 2 of 9: phosphoribosyl-ATP diphosphatase (EC 3.6.1.31). Genes: hisE (HS968_02790, A0A7G5DQI3)
  1-(5-phospho-beta-D-ribosyl)-ATP + H2O = 1-(5-phospho-beta-D-ribosyl)-5'-AMP + diphosphate + H(+) [RHEA:22828]
Step 3 of 9: phosphoribosyl-AMP cyclohydrolase (EC 3.5.4.19); phosphoribosyl-ATP diphosphatase (EC 3.6.1.31). Genes: hisI (HS968_25680, A0A7G5DNN5), hisI (HS968_02795, A0A7G5DQI4)
  1-(5-phospho-beta-D-ribosyl)-5'-AMP + H2O = 1-(5-phospho-beta-D-ribosyl)-5-[(5-phospho-beta-D-ribosylamino)methylideneamino]imidazole-4-carboxamide [RHEA:20049]
  1-(5-phospho-beta-D-ribosyl)-ATP + H2O = 1-(5-phospho-beta-D-ribosyl)-5'-AMP + diphosphate + H(+) [RHEA:22828]
Step 4 of 9: 1-(5-phosphoribosyl)-5-[(5-phosphoribosylamino)methylideneamino]imidazole-4-carboxamide isomerase (EC 5.3.1.16). Genes: hisA (HS968_23965, A0A7G5DMR4)
  1-(5-phospho-beta-D-ribosyl)-5-[(5-phospho-beta-D-ribosylamino)methylideneamino]imidazole-4-carboxamide = 5-[(5-phospho-1-deoxy-D-ribulos-1-ylimino)methylamino]-1-(5-phospho-beta-D-ribosyl)imidazole-4-carboxamide [RHEA:15469]
Step 5 of 9: imidazole glycerol-phosphate synthase (EC 4.3.2.10). Genes: hisF (HS968_23960, A0A7G5DMR3)
  5-[(5-phospho-1-deoxy-D-ribulos-1-ylimino)methylamino]-1-(5-phospho-beta-D-ribosyl)imidazole-4-carboxamide + L-glutamine = D-erythro-1-(imidazol-4-yl)glycerol 3-phosphate + 5-amino-1-(5-phospho-beta-D-ribosyl)imidazole-4-carboxamide + L-glutamate + H(+) [RHEA:24793]
Step 5 of 9: imidazole glycerol-phosphate synthase (EC 4.3.2.10); glutaminase (EC 3.5.1.2). Genes: hisH (HS968_23975, A0A7G5DMR6)
  5-[(5-phospho-1-deoxy-D-ribulos-1-ylimino)methylamino]-1-(5-phospho-beta-D-ribosyl)imidazole-4-carboxamide + L-glutamine = D-erythro-1-(imidazol-4-yl)glycerol 3-phosphate + 5-amino-1-(5-phospho-beta-D-ribosyl)imidazole-4-carboxamide + L-glutamate + H(+) [RHEA:24793]
  L-glutamine + H2O = L-glutamate + NH4(+) [RHEA:15889]
Step 6 of 9: imidazoleglycerol-phosphate dehydratase (EC 4.2.1.19). Genes: hisB (HS968_23980, A0A7G5DMR7)
  D-erythro-1-(imidazol-4-yl)glycerol 3-phosphate = 3-(imidazol-4-yl)-2-oxopropyl phosphate + H2O [RHEA:11040]
Step 7 of 9: histidinol-phosphate transaminase (EC 2.6.1.9). Genes: hisC (HS968_15175, A0A7G5DI07), hisC (HS968_21265, A0A7G5DLA8)
  L-histidinol phosphate + 2-oxoglutarate = 3-(imidazol-4-yl)-2-oxopropyl phosphate + L-glutamate [RHEA:23744]
Step 9 of 9: histidinol dehydrogenase (EC 1.1.1.23). Genes: hisD (HS968_21270, A0A7G5DLA9)
  L-histidinol + 2 NAD(+) + H2O = L-histidine + 2 NADH + 3 H(+) [RHEA:20641]

Not placed at a step:
Other members. Genes: hisZ (HS968_03625, A0A7G5DQZ6)
